Carbohydrate metabolism > nucleotide sugar biosynthesis > UDP-N-acetylglucosamine synthesis > de novo biosynthesis > glutamine-fructose-6-phosphate aminotransferase
Galdieria sulphuraria, MapMan bin assignment (Mercator4 X4, Ensembl Plants 39)

Identifier: 3.8.9.1.1
Parent bin: Carbohydrate metabolism > nucleotide sugar biosynthesis > UDP-N-acetylglucosamine synthesis > de novo biosynthesis

Genes assigned to this bin (1):
- Gasu_04660 (glucosamine--fructose-6-phosphate aminotransferase (isomerizing))
